# Phytohormone action > salicylic acid > conjugation and degradation > 4-substituted benzoates-glutamate ligase

Organism: Schrenkiella parvula
Source: MapMan bin assignment (PLAZA 5.0)

Genes assigned to this bin (1):
- Sp6g30670

Identifier: 11.8.3.2
Parent bin: Phytohormone action > salicylic acid > conjugation and degradation
